Organism: Solanum lycopersicum
Source: PlantRegMap
Method: promoter scan with the factor's binding motif, no further support

Genes with the motif in their promoter (208):
Solyc12g005170.1, Solyc06g072400.1, Solyc03g007140.2, Solyc09g010870.2, Solyc01g010410.2, Solyc06g075820.1, Solyc11g073070.1, Solyc04g054570.1, Solyc01g094390.2, Solyc06g052000.1, Solyc03g046360.1, Solyc01g066290.2, Solyc03g082730.1, Solyc10g076340.1, Solyc08g045810.1, Solyc12g049650.1, Solyc05g006520.2, Solyc01g098280.2, Solyc05g044510.1, Solyc12g019880.1, Solyc02g085010.1, Solyc11g013010.1, CAB1B, Solyc05g008700.1, Solyc12g096390.1,
Solyc04g077240.2, Solyc07g064260.2, Solyc12g017290.1, Solyc04g080080.2, Solyc08g048470.1, CPT7, Solyc12g008930.1, Solyc01g016530.1, Solyc02g078790.2, Solyc07g062880.2, Solyc11g011590.1, Solyc03g097380.2, Solyc01g017640.1, Solyc07g045010.2, Solyc12g055690.1, Solyc05g009940.2, Solyc08g023330.1, Solyc00g154480.1, Solyc09g061320.2, Solyc03g026400.1, Solyc00g249200.1, Solyc05g010480.2, Solyc09g014500.2, Solyc10g050880.1, Solyc11g006500.1,
Solyc07g005250.1, Solyc10g007490.1, Solyc12g088060.1, Solyc08g075040.1, Solyc06g053900.2, Solyc05g041640.1, Solyc12g042930.1, Solyc01g056200.1, Solyc09g090500.2, Solyc10g050510.1, Solyc11g040050.1, Solyc04g054630.1, Solyc03g044410.1, Solyc04g007130.1, Solyc10g044960.1, Solyc04g080020.2, Solyc02g072260.2, Solyc03g058660.1, Solyc10g080200.1, Solyc12g006160.1, Solyc12g049640.1, IAA15, Solyc12g077660.1, Solyc02g081990.2, Solyc04g047820.1,
Solyc02g092200.2, Solyc01g081130.2, Solyc10g055210.1, Solyc01g067040.1, Solyc03g071770.1, Solyc07g042400.2, Solyc04g049370.1, Solyc03g118270.1, Solyc05g041610.1, Solyc06g024340.1, Solyc02g088660.2, Solyc11g012180.1, Solyc05g050140.1, Solyc01g099660.2, Solyc08g005370.1, Solyc04g012090.1, Solyc01g017830.1, Solyc12g095750.1, stv3, Solyc01g008380.1, Solyc02g085530.1, Solyc02g080580.1, Solyc02g071840.1, Solyc05g050550.2, Solyc02g032000.1,
Solyc01g088310.2, Solyc12g037980.1, Solyc07g055310.1, Solyc02g085690.2, Solyc10g049640.1, Solyc11g017090.1, Solyc07g024090.1, Solyc03g114670.2, Solyc01g060350.1, Solyc01g014010.1, Solyc02g071040.2, Solyc09g060070.1, Solyc12g017700.1, Solyc03g058340.2, Solyc03g111250.2, CAS1, Solyc03g120560.2, Solyc07g018110.1, Solyc10g075080.1, ANT1, Solyc04g010150.1, Solyc08g005300.1, Solyc03g095830.1, Solyc12g007040.1, Solyc12g062880.1,
Solyc08g016750.2, Solyc02g090530.2, Solyc01g074040.1, Solyc10g005170.1, Solyc01g103710.2, Solyc08g013740.2, Solyc06g083040.2, Solyc05g041300.1, Solyc12g008680.1, ARF10A, Solyc00g006870.1, Solyc05g050900.2, Solyc02g079470.1, Solyc01g090080.1, Solyc09g008370.1, Solyc02g062020.2, Solyc10g018330.1, Solyc03g007790.2, Solyc01g020310.1, Solyc04g082590.2, Solyc11g065620.1, Solyc04g051040.1, Solyc02g066820.1, Solyc04g077650.2, Solyc10g024300.1,
Solyc06g053790.2, Solyc07g047960.2, Solyc07g040940.2, Solyc02g064980.1, Solyc06g069190.2, Solyc02g079270.2, Solyc11g017160.1, Solyc01g017810.1, Solyc02g085590.2, Solyc12g056140.1, Solyc08g065580.1, Solyc09g097960.2, Solyc08g023480.1, Solyc00g009040.2, Solyc01g065570.2, Solyc03g117120.2, Solyc06g061150.2, Solyc11g027730.1, Solyc04g039950.2, Solyc05g012640.2, Solyc05g016210.1, Solyc07g016200.2, Solyc03g025430.1, Solyc01g016860.1, Solyc12g027480.1,
PRK2, Solyc02g082770.2, Solyc03g025200.2, Solyc06g075420.1, Solyc05g052960.2, SUS4, Solyc08g006760.2, Solyc08g081120.2, Solyc05g041690.1, Solyc11g008290.1, Solyc02g032450.2, Solyc04g055160.2, Solyc03g114770.2, Solyc09g064790.2, Solyc01g091650.2, Solyc07g006650.2, Solyc09g082630.2, Solyc10g079840.1, Solyc12g019780.1, Solyc06g005390.1, Solyc06g061140.2, Solyc09g090230.1, Solyc07g020950.1, Solyc03g119090.2, MLO,
Solyc07g055840.2, Solyc10g079290.1, Solyc05g041940.1, Solyc02g061740.1, Solyc01g011170.1, Solyc12g007200.1, Solyc11g006100.1, Solyc01g067280.2

Regulon: MYC2 targets
Transcription factor gene: Solyc08g076930.1
Product: transcription factor MYC2
